MapMan bin: Protein modification > phosphorylation > protein serine/threonine phosphatase superfamily > PPM/PP2C Mn/Mg-dependent phosphatase families > clade G phosphatase (DBP)
Species: Coffea canephora
Database: MapMan bin assignment (PLAZA 5.0)
Identifier: 18.4.25.2.7
Parent bin: Protein modification > phosphorylation > protein serine/threonine phosphatase superfamily > PPM/PP2C Mn/Mg-dependent phosphatase families

Genes assigned to this bin (5):
Cc03_g00420 Cc06_g07500 Cc07_g11960 Cc10_g00470 Cc11_g01410
